Organism: Cenchrus purpureus
Source: MapMan bin assignment (PLAZA 5.0)

Genes assigned to this bin (2):
- GWHGAORA014866
- GWHGAORA057976

MapMan bin: Protein modification > phosphorylation > TKL protein kinase superfamily > RLCK-VIII receptor-like protein kinase families > receptor-like protein kinase (RLCK-VIII-sis)
Identifier: 18.4.1.38.2
Parent bin: Protein modification > phosphorylation > TKL protein kinase superfamily > RLCK-VIII receptor-like protein kinase families
